DNA replication in Hamiltosporidium tvaerminnensis

Class: Genetic information processing. Proteins placed by automatic annotation (unreviewed entries).

Member: ribonucleoside-diphosphate reductase (EC 1.17.4.1). Genes: CWI38_1262p0020 (A0A4Q9LS02), CWI38_1091p0020 (A0A4Q9LSX8)
  a 2'-deoxyribonucleoside 5'-diphosphate + [thioredoxin]-disulfide + H2O = a ribonucleoside 5'-diphosphate + [thioredoxin]-dithiol [RHEA:23252]
